ADP-L-glycero-beta-D-manno-heptose biosynthesis in Phragmitibacter flavus

Class: Nucleotide-sugar biosynthesis. Proteins placed by automatic annotation (unreviewed entries).

Sub-pathway: ADP-L-glycero-beta-D-manno-heptose from D-glycero-beta-D-manno-heptose 7-phosphate
Step 4 of 4: ADP-glyceromanno-heptose 6-epimerase (EC 5.1.3.20). Genes: rfaD (FEM03_11715, A0A5R8KDK9)
  ADP-D-glycero-beta-D-manno-heptose = ADP-L-glycero-beta-D-manno-heptose [RHEA:17577]
